ADP-L-glycero-beta-D-manno-heptose biosynthesis in Aestuariispira insulae

Class: Nucleotide-sugar biosynthesis. Proteins placed by automatic annotation (unreviewed entries).

Sub-pathway: ADP-L-glycero-beta-D-manno-heptose from D-glycero-beta-D-manno-heptose 7-phosphate
Step 1 of 4: D-glycero-beta-D-manno-heptose-7-phosphate kinase (EC 2.7.1.167); D-glycero-beta-D-manno-heptose 1-phosphate adenylyltransferase (EC 2.7.7.70). Genes: hldE (DFP90_106136, A0A3D9HI68)
  D-glycero-beta-D-manno-heptose 7-phosphate + ATP = D-glycero-beta-D-manno-heptose 1,7-bisphosphate + ADP + H(+) [RHEA:27473]
  D-glycero-beta-D-manno-heptose 1-phosphate + ATP + H(+) = ADP-D-glycero-beta-D-manno-heptose + diphosphate [RHEA:27465]
Step 4 of 4: ADP-glyceromanno-heptose 6-epimerase (EC 5.1.3.20). Genes: hldD (DFP90_1011104, A0A3D9HY59)
  ADP-D-glycero-beta-D-manno-heptose = ADP-L-glycero-beta-D-manno-heptose [RHEA:17577]
